EMBL GEMs Bartonella koehlerae C 29: Glycine, serine, alanine, and threonine metabolism
Organism: Bartonella koehlerae C 29
3 reactions and 2 genes.
The model file names no subsystems; reactions are grouped by the subsystem or pathway that their identifiers have in BiGG, VMH, KEGG or MetaCyc, so a group may be only a fragment of its pathway.

reaction | equation | compartment | EC | gene rule | PMID
HSDx | L-Homoserine + NAD+ ⇌ L-Aspartate 4-semialdehyde + H+ + NADH | cytosol | 1.1.1.3 | WP_034459502.1 | -
L-allo-Threonine Aldolase | L-Allo-threonine → Acetaldehyde + Glycine | cytosol | 4.1.2.5 | WP_034459187.1 | -
Threonine aldolase | L-Threonine → Acetaldehyde + Glycine | cytosol | 4.1.2.5 | WP_034459187.1 | -